Histidine metabolism in Paeniclostridium sordellii CBA7122
Subsystem of AGORA2 Paeniclostridium sordellii CBA7122, a genome-scale metabolic model of Paeniclostridium sordellii CBA7122, version 2.01. It holds 5 reactions and 5 genes.
Reactions are grouped by the subsystem they have in other AGORA2 strains.

reaction | equation | compartment | EC | gene rule | PMID
Histidase | L-histidine -> Ammonium + Urocanate | cytoplasm | 4.3.1.3 | Paeniclostridium_sordellii_CBA7122__.RAST.CDS.485 | -
Urocanase | H2O + Urocanate -> 4-Imidazolone-5-propanoate | cytoplasm | 4.2.1.49 | Paeniclostridium_sordellii_CBA7122__.RAST.CDS.486 | -
Imidazolonepropionase | 4-Imidazolone-5-propanoate + H2O -> N-Formimidoyl-L-glutamate + H+ | cytoplasm | 3.5.2.7 | Paeniclostridium_sordellii_CBA7122__.RAST.CDS.488 | -
histidinol-phosphatase | H2O + L-Histidinol phosphate -> L-Histidinol + phosphate | cytoplasm | 3.1.3.15 | Paeniclostridium_sordellii_CBA7122__.RAST.CDS.2219 | -
Imidazole Acetaldeyde Dehydrogenase | H2O + imidazole-4-acetaldehyde + NAD+ -> 2 H+ + imidazol-4-ylacetate + NADH | cytoplasm | 1.2.1.3 | Paeniclostridium_sordellii_CBA7122__.RAST.CDS.796 | -